oxalate degradation VI

Organism: Solanum melongena
Source: EggplantCyc enzyme list, placed on PMN pathways by enzyme name (computationally predicted pathway/genome database)

Steps:
1. coenzyme A + oxalate + ATP => oxalyl-CoA + diphosphate + AMP (EC 6.2.1.8; OXALATE--COA-LIGASE-RXN)
   no enzyme is linked to this step in the database
2. H+ + oxalyl-CoA => CO2 + formyl-CoA (EC 4.1.1.8; OXALYL-COA-DECARBOXYLASE-RXN)
   enzyme: oxalyl-CoA decarboxylase, encoded by SME2.5_00006.1_G00004.1
3. H2O + formyl-CoA => H+ + formate + coenzyme A (EC 3.1.2.10; FORMYL-COA-HYDROLASE-RXN)
   no enzyme is linked to this step in the database
4. formate + NAD+ => CO2 + NADH (EC 1.17.1.9; 1.2.1.2-RXN)
   enzyme: formate dehydrogenase, encoded by SME2.5_02399.1_G00003.1

Genes (2): SME2.5_00006.1_G00004.1, SME2.5_02399.1_G00003.1

Identifier: PWY-7985
Pathway class: Oxalate Degradation
Evidence in the reference record: computational

Summary (from the reference record of this pathway):
Oxalate is the most oxidized two-carbon compound. It is made in high concentrations by some plants and fungi and can reach high micromolar concentrations in soil. Oxalate is toxic to mammals but is metabolized by many bacteria and plants by various pathways. In high concentrations, it causes death in humans and animals because of its corrosive effects, while smaller amounts can cause various pathological disorders, including hyperoxaluria, calcium oxalate stones, pyridoxine deficiency, and even renal failure. In oxalate-accumulating plants, calcium oxalate crystal accumulation occurs in specialized idioblast cells. The crystals are thought to deter herbivore feeding [PMID 16514014] and may also serve a role in regulating free calcium levels [PMID 15862089]. EC 6.2.1.8, oxalate—CoA ligase, the key enzyme in this pathway, was originally reported from extracts of seeds from peas [PMID 13705596, 16655888] and eventually also from lupin, pumpkin and wheat germ [PMID 4288975]. The AAE3 gene that encodes the enzyme in Arabidopsis thaliana was discovered many years later. Assays with several carboxylic and fatty acids yielded very low activity, indicating that the enzyme is highly specific for oxalate. Two mutant strains were shown to have three-fold higher levels of oxalate compared with the wild type and to have reduced and delayed germination, indicating that the enzyme is required in Arabidopsis for oxalate degradation [PMID 22447686]. Studies of the orthologous enzyme from yeast suggested that the enzyme catalyzes the first step in an oxalate degradation pathway. Since no other oxalate degrading enzymes such as EC 4.1.1.2, oxalate decarboxylase, or EC 1.2.3.4, oxalate oxidase, have been found in yeast, the AAE3-dependent pathway of oxalate degradation may be the sole pathway of degrading oxalate to CO2 in yeast [PMID 24291261].
